Phytohormone action > signalling peptides
Aegilops tauschii, MapMan bin assignment (PLAZA 5.0)

Identifier: 11.10
Parent bin: Phytohormone action
Child terms with annotated genes: Phytohormone action > signalling peptides > NCRP (non-cysteine-rich-peptide) category (99); Phytohormone action > signalling peptides > CRP (cysteine-rich-peptide) category (66)

Phytohormone action > signalling peptides > NCRP (non-cysteine-rich-peptide) category (99):
AET3Gv20691900 AET1Gv20282300 AET7Gv20283700 AET6Gv20607200 AET2Gv20593200 AET4Gv20059400 AET1Gv20892900 AET3Gv20405600 AET2Gv20489200 AET5Gv20575200 AET3Gv20691600 AET5Gv20037500 AET4Gv20636600 AET5Gv20446300 AET5Gv20699000 AET2Gv21205200 AET5Gv20034600 AET4Gv20225000 AET2Gv20235700 AET6Gv20933700 AET1Gv20293600 AET5Gv20446100 AET7Gv20283600 AET1Gv20892500 AET1Gv20678800
AET6Gv20618400 AET1Gv20283700 AET3Gv20370500 AET3Gv21233900 AET7Gv20827900 AET2Gv20768500 AET2Gv21144600 AET3Gv20073500 AET1Gv20890900 AET7Gv21263800 AET1Gv20293500 AET1Gv20892400 AET3Gv20200600 AET5Gv20220200 AET2Gv21229500 AET4Gv20189700 AET1Gv20780900 AET2Gv20789400 AET2Gv20579600 AET4Gv20552500 AET1Gv20893000 AET3Gv20628900 AET6Gv20113100 AET5Gv20350900 AET5Gv21044800
AET7Gv20884300 AET3Gv20264200 AET1Gv20944700 AET4Gv20225300 AET2Gv20744600 AET7Gv20954000 AET4Gv20287900 AET1Gv20894100 AET2Gv20753100 AET5Gv20575100 AET3Gv20073600 AET7Gv20828100 AET6Gv20419000 AET3Gv20357800 AET5Gv20598900 AET3Gv20151200 AET7Gv20582100 AET5Gv20962600 AET1Gv20099300 AET3Gv20811700 AET2Gv20832200 AET1Gv20946200 AET2Gv20055500 AET6Gv20437700 AET4Gv20533500
AET2Gv20027300 AET1Gv20945100 AET1Gv20945300 AET2Gv21099800 AET2Gv21204200 AET1Gv20944900 AET7Gv20283500 AET5Gv20697400 AET3Gv20133100 AET1Gv20892800 AET2Gv20676200 AET1Gv20944500 AET1Gv20944800 AET4Gv20765900 AET1Gv20894000 AET5Gv20843000 AET1Gv20140600 AET2Gv20152400 AET6Gv20433600 AET5Gv20593100 AET6Gv20560400 AET1Gv20801700 AET4Gv20594700 AET5Gv20457100

Phytohormone action > signalling peptides > CRP (cysteine-rich-peptide) category (66):
- AET1Gv20095000
- AET1Gv20273900
- AET1Gv20563300
- AET1Gv20651100
- AET1Gv20714200
- AET1Gv20764800
- AET1Gv20854300
- AET1Gv20860400
- AET1Gv20917700
- AET2Gv20226200
- AET2Gv20382600
- AET2Gv20442600
- AET2Gv20572200
- AET2Gv20576000
- AET2Gv20730700
- AET2Gv20742800
- AET2Gv21006700
- AET2Gv21021100
- AET2Gv21117900
- AET2Gv21163400
- AET2Gv21235300
- AET3Gv20160400
- AET3Gv20233000
- AET3Gv20291600
- AET3Gv20301800
- AET3Gv20314500
- AET3Gv20389100
- AET3Gv20394100
- AET3Gv20400900
- AET3Gv20782100
- AET3Gv21000800
- AET3Gv21144500
- AET3Gv21146000
- AET3Gv21146700
- AET3Gv21175600
- AET4Gv20001600
- AET4Gv20007100
- AET4Gv20032500
- AET4Gv20119600
- AET4Gv20161800
- AET4Gv20235700
- AET4Gv20440200
- AET4Gv20454000
- AET4Gv20517800
- AET4Gv20677800
- AET4Gv20807700
- AET5Gv20226900
- AET5Gv20269700
- AET5Gv20548000
- AET5Gv20760900
- AET5Gv20920100
- AET5Gv20922200
- AET6Gv20703700
- AET6Gv20783500
- AET6Gv20868000
- AET6Gv20868600
- AET6Gv20999700
- AET7Gv20117500
- AET7Gv20158600
- AET7Gv20431800
- AET7Gv20522700
- AET7Gv20628200
- AET7Gv20845800
- AET7Gv21087900
- AET7Gv21088000
- AET7Gv21345800
